Cholesterol metabolism in Balaenoptera physalus

Class: Steroid metabolism. Proteins placed by automatic annotation (unreviewed entries).

Member: cholesterol monooxygenase (side-chain-cleaving) (EC 1.14.15.6). Genes: E2I00_004972 (A0A643C178)
  6 reduced [adrenodoxin] + cholesterol + 3 O2 + 6 H(+) = 4-methylpentanal + pregnenolone + 6 oxidized [adrenodoxin] + 4 H2O [RHEA:35739]
  (20R,22R)-20,22-dihydroxycholesterol + 2 reduced [adrenodoxin] + O2 + 2 H(+) = 4-methylpentanal + pregnenolone + 2 oxidized [adrenodoxin] + 2 H2O [RHEA:34343]
  2 reduced [adrenodoxin] + cholesterol + O2 + 2 H(+) = (22R)-hydroxycholesterol + 2 oxidized [adrenodoxin] + H2O [RHEA:34335]
Member: galactosylceramidase (EC 3.2.1.46); glucosylceramidase (EC 3.2.1.45). Genes: E2I00_008742 (A0A643BQ22)
  a beta-D-galactosyl-(1<->1')-N-acylsphing-4-enine + cholesterol = cholesteryl 3-beta-D-galactoside + an N-acylsphing-4-enine [RHEA:70235]
  beta-D-glucosyl-N-(9Z-octadecenoyl)-sphing-4E-enine + cholesterol = N-(9Z-octadecenoyl)-sphing-4-enine + cholesteryl 3-beta-D-glucoside [RHEA:58324]
  a beta-D-glucosyl-(1<->1')-N-acylsphing-4-enine + cholesterol = cholesteryl 3-beta-D-glucoside + an N-acylsphing-4-enine [RHEA:58264]
  a beta-D-galactosyl-(1<->1')-N-acylsphing-4-enine + H2O = D-galactose + an N-acylsphing-4-enine [RHEA:14297]
  a beta-D-glucosyl-(1<->1')-N-acylsphing-4-enine + H2O = an N-acylsphing-4-enine + D-glucose [RHEA:13269]
  cholesteryl 3-beta-D-glucoside + H2O = cholesterol + D-glucose [RHEA:11956]
  1-(beta-D-galactosyl)-N-dodecanoylsphing-4-enine + cholesterol = cholesteryl 3-beta-D-galactoside + N-dodecanoylsphing-4-enine [RHEA:70255]
  beta-D-xylosyl-(1<->1')-N-(9Z-octadecenoyl)-sphing-4-enine + cholesterol = cholesteryl 3-beta-D-xyloside + N-(9Z-octadecenoyl)-sphing-4-enine [RHEA:70251]
  beta-D-glucosyl-(1<->1)-N-octadecanoylsphing-4-enine + cholesterol = cholesteryl 3-beta-D-glucoside + N-octadecanoylsphing-4-enine [RHEA:70311]
  a beta-D-xylosyl-(1<->1')-N-acylsphing-4-enine + cholesterol = cholesteryl 3-beta-D-xyloside + an N-acylsphing-4-enine [RHEA:70239]
  beta-D-glucosyl-N-octanoylsphing-4E-enine + cholesterol = N-octanoylsphing-4-enine + cholesteryl 3-beta-D-glucoside [RHEA:70303]
  beta-D-glucosyl-(1<->1')-N-(15Z-tetracosenoyl)-sphing-4-enine + cholesterol = N-(15Z-tetracosenoyl)-sphing-4-enine + cholesteryl 3-beta-D-glucoside [RHEA:70315]
  beta-D-glucosyl-N-dodecanoylsphing-4-enine + cholesterol = N-dodecanoylsphing-4-enine + cholesteryl 3-beta-D-glucoside [RHEA:70307]
Other members. Genes: E2I00_003673 (A0A643C811)
